Hexose metabolism in Ornithinibacillus caprae

Class: Carbohydrate metabolism. Proteins placed by automatic annotation (unreviewed entries).

Member: aldose 1-epimerase (EC 5.1.3.3). Genes: GMD78_17720 (A0A6N8FNV9)
  alpha-D-glucose = beta-D-glucose [RHEA:10264]
